Exchange and demand reactions in unclassified Prevotella (metagenomic species pangenome msp_0599)
Subsystem of Gut microbiome atlas model msp_0599, a genome-scale metabolic model of unclassified Prevotella (metagenomic species pangenome msp_0599). It holds 138 reactions.

Boundary reactions, boundary, both ways: Cl-; Cu2+; Mg; Ca2+; H2O; H2; Fe2+; fe3; L-Alanine; L-Arginine; L-Asparagine; L-Aspartate; L-Cysteine; L-Glutamate; L-Glutamine; L-Histidine; L-Isoleucine; L-Leucine; L-Lysine; L-Methionine; L-Phenylalanine; L-Threonine; L-Tryptophan; L-Tyrosine; L-Valine; Glycine; L-Proline; Mn2+; Co2+; Folate; H+; Zn2+; L-Serine.
Boundary reactions, boundary, enters the system: Sulfate; Nitrite; Phosphate; D-Glucose; Adenosine; AMP; Deoxyadenosine; Deoxycytidine; D-Ribose; Heme; HYXN; Inosine; LACT; L-Arabinose; Maltose; Niacin; Pyridoxal; Riboflavin; Sucrose; Thyminose; Uracil; Uridine; PAN; D-Fructose; D-Mannose; beta D-Galactose; Starch; Melibiose.
Boundary reactions, boundary, leaves the system: NH3; Biomass; Butyrate; D-Lactate; Ethanol; Formate; Propionate; CO2; Acetate; Succinate; (S,S)-2,3-Butanediol; BDOH; H2S; Acetaldehyde; Choline; Acetoacetate; Formaldehyde; Fumarate; indol; Isovaleric acid.
Boundary reactions, boundary, closed by default: O2; Amylotriose; BIOT; Cytidine; Cytosine; D-Alanine; Deoxyguanosine; Deoxyinosine; Deoxyuridine; D-Serine; GLUM; Glycerol; GSH; Guanine; Homocysteine; L-Inositol; Ornithine; PPi; XAN; (R)-3-Hydroxybutanoate; 5'-Deoxyadenosine; Calomide; Cbl; Cys-Gly; Glycolaldehyde; Maltohexaose; Methanol; N-Acetyl-D-glucosamine; Putrescine; Salicin; Sorbitol; Spermidine; Taurine; Thiamin; TRHL; Ursin; Oxidized glutathione; Adenine; Nicotinamide; 4-Hydroxybenzoate; D-Glutamate; N-Acetyl-D-mannosamine; Siroheme; Menaquinone 7; 2-Demethylmenaquinone 8; Menaquinone 8; Ubiquinone-8; ABEE; Neu5Ac; Nicotinamide ribonucleotide; 1,2-Diacyl-sn-glycerol dioctadecanoyl; L-Fucose; Arabinan; Amylose; Melitose; H2O2; Sulfite.